# Bacterial chemotaxis - Actinoplanes sp. SE50
KEGG pathway acts02030
Organism: Actinoplanes sp. SE50 (Prokaryotes > Bacteria > Actinomycetota > Actinoplanes)
Derived from the reference map by orthology, which does not show that the pathway is active here.
Class: Cellular Processes > Cell motility

## Interactions and regulation (reference wiring, genes placed by orthology)
* Key: -> activation, -| inhibition, => induced expression, =| repressed expression, --- binding, -+- dissociation, ..> indirect effect, -/- lost interaction, ... state change.
* ACWT_5010 [cheA]/ACWT_6998 [cheA]/ACWT_7805 [cheA] -> ACWT_6996 [cheY] group (ACWT_6996 [cheY], ACWT_6999 [cheY], ACWT_7798 [cheY], ACWT_7800 [cheY]); ACWT_2128 [cheB] group (ACWT_2128 [cheB], ACWT_2816 [cheB], ACWT_2819 [cheB], ACWT_3199 [cheB], ACWT_5011 [cheB], ACWT_7002 [cheB], ACWT_7802 [cheB], ACWT_2820 [cheR]) (phosphorylation)
* ACWT_2128 [cheB] group -> ACWT_0512 [mcp] group (ACWT_0512 [mcp], ACWT_1330 [mcp], ACWT_1365 [mcp], ACWT_1874 [mcp], ACWT_2038 [mcp], ACWT_2072 [mcp], ACWT_2319 [mcp], ACWT_2362 [mcp], ACWT_2370 [mcp], ACWT_2510 [mcp], ACWT_2762 [mcp], ACWT_2960 [mcp], ACWT_3519 [mcp], ACWT_3581 [mcp], ACWT_4047 [mcp], ACWT_4090 [mcp], ACWT_4360 [mcp], ACWT_4711 [mcp], ACWT_4764 [mcp], ACWT_4818 [mcp], ACWT_5280 [mcp], ACWT_5328 [mcp], ACWT_5357 [mcp], ACWT_5706 [mcp], ACWT_5777 [mcp], ACWT_7004 [mcp]) (demethylation, inhibition)
* ACWT_0512 [mcp] group -> the complex of ACWT_1364 [cheW] group (ACWT_1364 [cheW], ACWT_2081 [cheW], ACWT_5006 [cheW], ACWT_5008 [cheW], ACWT_7003 [cheW], ACWT_7804 [cheW]) + ACWT_5010 [cheA]/ACWT_6998 [cheA]/ACWT_7805 [cheA]
* ACWT_6996 [cheY] group ..> the complex of ACWT_7789 [fliN] + ACWT_7790 [fliM] + ACWT_7776 [fliG]
* the complex of ACWT_7789 [fliN] + ACWT_7790 [fliM] + ACWT_7776 [fliG] ..> the complex of ACWT_7793 [motA] + ACWT_7792 [motB]
* ACWT_2820 [cheR] group (ACWT_2820 [cheR], ACWT_5007 [cheR], ACWT_7000 [cheR], ACWT_7801 [cheR]) -> ACWT_0512 [mcp] group (methylation, inhibition)
* ACWT_7799 [cheX] -| ACWT_6996 [cheY] group (dephosphorylation)
* ACWT_7789 [fliN] -| ACWT_6996 [cheY] group (dephosphorylation)

## Genes
* ACWT_0512: Methyl-accepting chemotaxis protein mcpB [K03406]
* ACWT_1330: Methyl-accepting chemotaxis protein mcpB [K03406]
* ACWT_1365: Biofilm dispersion protein bdlA [K03406]
* ACWT_1874: methyl-accepting chemotaxis protein [K03406]
* ACWT_2038: Methyl-accepting chemotaxis aspartate transducer [K03406]
* ACWT_2072: Methyl-accepting chemotaxis protein mcpB [K03406]
* ACWT_2319: methyl-accepting chemotaxis protein [K03406]
* ACWT_2362: methyl-accepting chemotaxis protein [K03406]
* ACWT_2370: methyl-accepting chemotaxis protein [K03406]
* ACWT_2510: methyl-accepting chemotaxis protein [K03406]
* ACWT_2762: methyl-accepting chemotaxis protein [K03406]
* ACWT_2960: methyl-accepting chemotaxis protein [K03406]
* ACWT_3519: methyl-accepting chemotaxis protein [K03406]
* ACWT_3581: methyl-accepting chemotaxis protein [K03406]
* ACWT_4047: methyl-accepting chemotaxis protein [K03406]
* ACWT_4090: methyl-accepting chemotaxis protein [K03406]
* ACWT_4360: Methyl-accepting chemotaxis protein III [K03406]
* ACWT_4711: methyl-accepting chemotaxis sensory transducer [K03406]
* ACWT_4764: Putative sensory transducer protein [K03406]
* ACWT_4818: Methyl-accepting chemotaxis protein mcpA [K03406]
* ACWT_5280: methyl-accepting chemotaxis protein [K03406]
* ACWT_5328: methyl-accepting chemotaxis protein [K03406]
* ACWT_5357: methyl-accepting chemotaxis protein [K03406]
* ACWT_5706: Methyl-accepting chemotaxis protein mcpA [K03406]
* ACWT_5777: Methyl-accepting chemotaxis protein mcpB [K03406]
* ACWT_7004: chemotaxis protein [K03406]
* ACWT_5010: histidine kinase [K03407; EC 2.7.13.3]
* ACWT_6998: histidine kinase [K03407; EC 2.7.13.3]
* ACWT_7805: chemotaxis protein CheA [K03407; EC 2.7.13.3]
* ACWT_1364: Chemotaxis protein cheW [K03408]
* ACWT_2081: chemotaxis protein CheW [K03408]
* ACWT_5006: chemotaxis protein CheW [K03408]
* ACWT_5008: chemotaxis protein CheW [K03408]
* ACWT_7003: chemotaxis protein CheW [K03408]
* ACWT_7804: chemotaxis protein CheW [K03408]
* ACWT_6996: chemotaxis protein CheY [K03413]
* ACWT_6999: chemotaxis protein CheY [K03413]
* ACWT_7798: histidine kinase [K03413]
* ACWT_7800: histidine kinase [K03413]
* ACWT_7799: hypothetical protein [K03409]
* ACWT_2128: chemotaxis protein CheB [K03412; EC 3.1.1.61, 3.5.1.44]
* ACWT_2816: chemotaxis protein CheB [K03412; EC 3.1.1.61, 3.5.1.44]
* ACWT_2819: two-component system, chemotaxis family, response regulator CheB [K03412; EC 3.1.1.61, 3.5.1.44]
* ACWT_3199: two-component system, chemotaxis family, response regulator CheB [K03412; EC 3.1.1.61, 3.5.1.44]
* ACWT_5011: chemotaxis protein CheY [K03412; EC 3.1.1.61, 3.5.1.44]
* ACWT_7002: chemotaxis protein CheY [K03412; EC 3.1.1.61, 3.5.1.44]
* ACWT_7802: chemotaxis protein-glutamate methylesterase [K03412; EC 3.1.1.61, 3.5.1.44]
* ACWT_2820: chemotaxis protein CheR [K00575, K13924; EC 2.1.1.80, 2.1.1.80, 3.1.1.61]
* ACWT_5007: chemotaxis protein CheR [K00575; EC 2.1.1.80]
* ACWT_7000: chemotaxis protein [K00575; EC 2.1.1.80]
* ACWT_7801: chemotaxis protein CheR [K00575; EC 2.1.1.80]
* ACWT_7776: flagellar motor switch protein FliG [K02410]
* ACWT_7790: flagellar motor switch protein FliM [K02416]
* ACWT_7789: flagellar motor switch protein FliN [K02417]
* ACWT_7793: flagellar motor protein MotA [K02556]
* ACWT_7792: flagellar motor protein [K02557]
